5-methoxycarbonylmethyl-2-thiouridine-tRNA biosynthesis in Syrrhaptes paradoxus

Class: tRNA modification. Proteins placed by automatic annotation (unreviewed entries).

Other members. Genes: Urm1 (SYRPAR_R06057, A0A7L3AJ20), Elp6 (SYRPAR_R05265, A0A7L3AXY9), Elp1 (SYRPAR_R00428, A0A7L3BAX0)
